Organism: Rubripirellula lacrimiformis. Proteins placed by automatic annotation (unreviewed entries).

Sub-pathway: L-seryl-tRNA(Sec) from L-serine and tRNA(Sec)
Step 1 of 1: serine--tRNA ligase (EC 6.1.1.11). Genes: serS (K227x_21540, A0A517N9G1)
  tRNA(Ser) + L-serine + ATP = L-seryl-tRNA(Ser) + AMP + diphosphate + H(+) [RHEA:12292]
  tRNA(Sec) + L-serine + ATP = L-seryl-tRNA(Sec) + AMP + diphosphate + H(+) [RHEA:42580]

Pathway: selenocysteinyl-tRNA(Sec) biosynthesis (aminoacyl-trna biosynthesis) in Rubripirellula lacrimiformis.
